XMP biosynthesis via salvage pathway in Halobacillus litoralis

Class: Purine metabolism. Proteins placed by automatic annotation (unreviewed entries).

Sub-pathway: XMP from xanthine
Step 1 of 1: xanthine phosphoribosyltransferase (EC 2.4.2.22). Genes: xpt (GLV98_17800, A0A845E693)
  XMP + diphosphate = xanthine + 5-phospho-alpha-D-ribose 1-diphosphate [RHEA:10800]
